UDP-alpha-D-glucuronate biosynthesis in Dickeya aquatica

Class: Nucleotide-sugar biosynthesis. Proteins placed by automatic annotation (unreviewed entries).

Sub-pathway: UDP-alpha-D-glucuronate from UDP-alpha-D-glucose
Step 1 of 1: UDP-glucose 6-dehydrogenase (EC 1.1.1.22). Genes: ugd (DAQ1742_02929, A0A375ACY7)
  UDP-alpha-D-glucose + 2 NAD(+) + H2O = UDP-alpha-D-glucuronate + 2 NADH + 3 H(+) [RHEA:23596]
